Organism: Adhaeribacter arboris. Proteins placed by automatic annotation (unreviewed entries).

Sub-pathway: 3-deoxy-D-manno-octulosonate from D-ribulose 5-phosphate
Step 2 of 3: 3-deoxy-8-phosphooctulonate synthase (EC 2.5.1.55). Genes: kdsA (AHMF7605_07185, A0A2T2YCT8)
  D-arabinose 5-phosphate + phosphoenolpyruvate + H2O = 3-deoxy-alpha-D-manno-2-octulosonate-8-phosphate + phosphate [RHEA:14053]

Pathway: 3-deoxy-D-manno-octulosonate biosynthesis (carbohydrate biosynthesis) in Adhaeribacter arboris.
